Path2Models BMID000000140951: Polyketide sugar unit biosynthesis
Organism: Lodderomyces elongisporus (strain ATCC 11503 / CBS 2605 / JCM 1781 / NBRC 1676 / NRRL YB-4239)
1 reaction and 1 gene.
The model assigns no subsystems; reactions are grouped by the KEGG pathway of their KEGG reaction, so a group may be only a fragment of its pathway. Arrows are two-way because the pipeline did not curate directions.

1. dTDPglucose 4,6-hydro-lyase (MNXR5009_i), EC 4.2.1.46
   H2O + dTDP-4-dehydro-6-deoxy-alpha-D-glucose ⇌ dTDP-alpha-D-glucose  (intracellular)
   Genes: LELG_01646